# Carbon fixation pathways in prokaryotes - Alkalihalophilus pseudofirmus
KEGG pathway bpf00720
Organism: Alkalihalophilus pseudofirmus (Prokaryotes > Bacteria > Bacilli > Alkalihalophilus)
The steps and any description are KEGG's general ones. This genome's genes are matched to them by orthology.
Class: Metabolism > Energy metabolism

## Phosphate acetyltransferase-acetate kinase pathway, acetyl-CoA => acetate (module M00579, complete in this genome)
1. Acetyl-CoA <=> Acetyl phosphate. Acetyl-CoA + Orthophosphate <=> CoA + Acetyl phosphate (R00230, EC 2.3.1.8). Catalysed by phosphate acetyltransferase: eutD (BpOF4_07210).
2. Acetyl phosphate <=> Acetate. ATP + Acetate <=> ADP + Acetyl phosphate (R00315, EC 2.7.2.1). Catalysed by acetate kinase: ackA (BpOF4_03500).

## Reductive citrate cycle (Arnon-Buchanan cycle) (module M00173, partly present)
1. Acetyl-CoA => Pyruvate. 2 Reduced ferredoxin + Acetyl-CoA + CO2 + 2 H+ <=> 2 Oxidized ferredoxin + Pyruvate + CoA (R01196, EC 1.2.7.11). Catalysed by 2-oxoglutarate/2-oxoacid ferredoxin oxidoreductase subunit alpha: porA (BpOF4_19540); 2-oxoglutarate/2-oxoacid ferredoxin oxidoreductase subunit beta: porB (BpOF4_19535).
2. Pyruvate => Phosphoenolpyruvate. Reaction R00199 or R00206. No gene is listed for this step.
3. Phosphoenolpyruvate => Oxaloacetate. Orthophosphate + Oxaloacetate <=> H2O + Phosphoenolpyruvate + CO2 (R00345, EC 4.1.1.31). Catalysed by phosphoenolpyruvate carboxylase: pepC (BpOF4_12860).
Alternative to steps 2-3: Pyruvate => Oxaloacetate. ATP + Pyruvate + HCO3- <=> ADP + Orthophosphate + Oxaloacetate (R00344, EC 6.4.1.1). Catalysed by pyruvate carboxylase: pycA (BpOF4_00940).
4. Oxaloacetate => (S)-Malate. (S)-Malate + NAD+ <=> Oxaloacetate + NADH + H+ (R00342, EC 1.1.1.37). Catalysed by malate dehydrogenase: mdhA (BpOF4_03355), mdhA2 (BpOF4_12510).
5. (S)-Malate <=> Fumarate. (S)-Malate <=> Fumarate + H2O (R01082, EC 4.2.1.2). Catalysed by fumarate hydratase, class I: fumA (BpOF4_10680); fumarate hydratase, class II: citG (BpOF4_14095).
6. Fumarate <=> Succinate. Quinone + Succinate <=> Hydroquinone + Fumarate (R02164, EC 1.3.5.1). Catalysed by succinate dehydrogenase flavoprotein subunit: sdhA (BpOF4_03115); succinate dehydrogenase iron-sulfur subunit: sdhB (BpOF4_03110); succinate dehydrogenase cytochrome b subunit: sdhC (BpOF4_03120).
7. Succinate => Succinyl-CoA. ATP + Succinate + CoA <=> ADP + Orthophosphate + Succinyl-CoA (R00405, EC 6.2.1.5). Catalysed by succinyl-CoA synthetase alpha subunit: sucD (BpOF4_00250); succinyl-CoA synthetase beta subunit: sucC (BpOF4_00255).
8. Succinyl-CoA => 2-Oxoglutarate. 2 Reduced ferredoxin + Succinyl-CoA + CO2 + 2 H+ <=> 2 Oxidized ferredoxin + 2-Oxoglutarate + CoA (R01197, EC 1.2.7.11, 1.2.7.3). Catalysed by 2-oxoglutarate/2-oxoacid ferredoxin oxidoreductase subunit alpha: porA; 2-oxoglutarate/2-oxoacid ferredoxin oxidoreductase subunit beta: porB.
9. 2-Oxoglutarate => Isocitrate. Isocitrate + NADP+ <=> 2-Oxoglutarate + CO2 + NADPH + H+ (R00267, EC 1.1.1.42). Catalysed by isocitrate dehydrogenase: icdA (BpOF4_03360).
10. Isocitrate => cis-Aconitate. Isocitrate <=> cis-Aconitate + H2O (R01900, EC 4.2.1.3). Catalysed by aconitate hydratase: citB (BpOF4_19280).
11. cis-Aconitate => Citrate. Citrate <=> cis-Aconitate + H2O (R01325, EC 4.2.1.3). Catalysed by aconitate hydratase: citB.
12. Citrate => (3S)-Citryl-CoA. Reaction R01322. No gene is listed for this step.
13. (3S)-Citryl-CoA => Oxaloacetate + Acetyl-CoA. Reaction R00354. No gene is listed for this step.

## Further reactions
Acetyl-CoA => Malonyl-CoA. ATP + Acetyl-CoA + HCO3- <=> ADP + Orthophosphate + Malonyl-CoA (R00742, EC 6.4.1.2). Catalysed by acetyl-CoA carboxylase, biotin carboxylase subunit: accC (BpOF4_01540), accA (BpOF4_11290); acetyl-CoA carboxylase carboxyl transferase subunit alpha: accA (BpOF4_03390); acetyl-CoA carboxylase carboxyl transferase subunit beta: accB (BpOF4_03395); acetyl-CoA carboxylase biotin carboxyl carrier protein: accB (BpOF4_01545), accB (BpOF4_02455), accB (BpOF4_11295).
(S)-Methylmalonyl-CoA => (R)-Methylmalonyl-CoA. (R)-Methylmalonyl-CoA <=> (S)-Methylmalonyl-CoA (R02765, EC 5.1.99.1). Catalysed by methylmalonyl-CoA/ethylmalonyl-CoA epimerase: gloA2 (BpOF4_14285).
(R)-Methylmalonyl-CoA <=> Succinyl-CoA (R00833, EC 5.4.99.2). Catalysed by methylmalonyl-CoA mutase: mcmC (BpOF4_02440), mcmB (BpOF4_02445).
Acetoacetyl-CoA => Acetyl-CoA. 2 Acetyl-CoA <=> CoA + Acetoacetyl-CoA (R00238, EC 2.3.1.9). Catalysed by acetyl-CoA C-acetyltransferase: atoB (BpOF4_07060), atoB (BpOF4_13415), BpOF4_16085, BpOF4_17665.
10-Formyltetrahydrofolate => 5,10-Methenyltetrahydrofolate. 5,10-Methenyltetrahydrofolate + H2O <=> 10-Formyltetrahydrofolate + H+ (R01655, EC 3.5.4.9). Catalysed by methylenetetrahydrofolate dehydrogenase (NADP+) / methenyltetrahydrofolate cyclohydrolase: folD (BpOF4_01525).
5,10-Methenyltetrahydrofolate => 5,10-Methylenetetrahydrofolate. 5,10-Methylenetetrahydrofolate + NADP+ <=> 5,10-Methenyltetrahydrofolate + NADPH (R01220, EC 1.5.1.5). Catalysed by methylenetetrahydrofolate dehydrogenase (NADP+) / methenyltetrahydrofolate cyclohydrolase: folD.
Acetate => Acetyl-CoA. ATP + Acetate + CoA <=> AMP + Diphosphate + Acetyl-CoA (R00235, EC 6.2.1.1). Catalysed by acetyl-CoA synthetase: acsA (BpOF4_03545), acsA2 (BpOF4_03790), acsA (BpOF4_11320).

## Modules complete in this genome
Phosphate acetyltransferase-acetate kinase pathway, acetyl-CoA => acetate (M00579)
